Pathway: Atrazine degradation - Arcobacter ellisii
KEGG pathway aell00791
Organism: Arcobacter ellisii (Prokaryotes > Bacteria > Campylobacterota > Arcobacter)
Projected from a reference pathway through KEGG orthologs, so not all of it need apply to this organism.
Class: Metabolism > Xenobiotics biodegradation and metabolism

Reactions
- Urea => CO2. Urea + H2O <=> CO2 + 2 Ammonia (R00131, EC 3.5.1.5). Catalysed by urease subunit alpha: ureB (AELL_0957); urease subunit gamma/beta: ureA (AELL_0956).
- Urea => Urea-1-carboxylate. ATP + Urea + HCO3- <=> ADP + Orthophosphate + Urea-1-carboxylate (R00774, EC 6.3.4.6). Catalysed by urea/guanidine carboxylase: ucaA (AELL_1777).
- Urea-1-carboxylate => CO2. Urea-1-carboxylate + H2O <=> 2 CO2 + 2 Ammonia (R00005, EC 3.5.1.54). Catalysed by allophanate hydrolase: AELL_1776.
- Urea => HCO3-. Urea + 2 H2O <=> HCO3- + 2 Ammonia (R13420, EC 3.5.1.5). Catalysed by urease subunit alpha: ureB; urease subunit gamma/beta: ureA.
- ATP + Guanidine + HCO3- <=> ADP + Orthophosphate + Carboxyguanidine (R13626, EC 6.3.4.26). Catalysed by urea/guanidine carboxylase: ucaA.
- Carboxyguanidine + H2O <=> Urea-1-carboxylate + Ammonia (R13628, EC 3.5.1.140). Catalysed by carboxyguanidine deiminase: ucaC (AELL_1779); carboxyguanidine deiminase: ucaB (AELL_1778).
